Carbohydrate-active enzymes of one genome, by CAZy family (locus or protein name [GenBank protein]).
Glycoside Hydrolases (GH) in 37 proteins; GlycosylTransferases (GT) in 29 proteins; Polysaccharide Lyases (PL) in 1 proteins; Carbohydrate Esterases (CE) in 3 proteins; Auxiliary Activitys (AA) in 1 proteins; Carbohydrate-Binding Modules (CBM) in 9 proteins

GH1 (6): GV831_02420 [XHU74152.1]; GV831_05330 [XHU74682.1]; GV831_08515 [XHU75244.1]; GV831_07310 [XHU75024.1]; GV831_01340 (AscB) [XHU73957.1]; GV831_02270 [XHU74125.1]
GH2 (1): GV831_11445 [XHU75753.1]
GH3 (1): GV831_07120 [XHU74990.1]
GH13 (5): GV831_01300 [XHU73950.1]; GV831_01305 [XHU73951.1]; GV831_03185 [XHU74290.1]; GV831_01290 [XHU73949.1]; GV831_02255 [XHU75881.1]
GH18+CBM5 (1): GV831_11605 [XHU75780.1]
GH20 (1): GV831_02250 [XHU74122.1]
GH23 (1): GV831_06650 [XHU74919.1]
GH25 (2): GV831_03725 [XHU74389.1]; GV831_08290 [XHU75201.1]
GH32 (1): GV831_06225 [XHU74844.1]
GH38 (1): GV831_02230 [XHU74118.1]
GH43+CBM91 (1): GV831_02195 [XHU74111.1]
GH65 (2): GV831_07245 [XHU75012.1]; GV831_01310 [XHU73952.1]
GH73 (2): GV831_11800 [XHU75807.1]; GV831_02615 [XHU74185.1]
GH73+CBM50+CBM50+CBM50 (2): GV831_07050 [XHU74976.1]; GV831_08030 [XHU75154.1]
GH77 (1): GV831_05975 [XHU74803.1]
GH85+CBM32 (1): GV831_02260 [XHU74123.1]
GH92 (1): GV831_02215 [XHU74115.1]
GH125 (1): GV831_02225 [XHU74117.1]
GH170 (2): GV831_08535 [XHU75248.1]; GV831_03780 [XHU74399.1]
GHnc (1): GV831_12300 [XHU76003.1]
GT2 (11): GV831_08320 [XHU75207.1]; GV831_08835 [XHU75303.1]; GV831_08315 [XHU75206.1]; GV831_08380 [XHU75218.1]; GV831_03110 [XHU74275.1]; GV831_08335 [XHU75210.1]; GV831_05065 [XHU74632.1]; GV831_04445 [XHU74525.1]; GV831_08325 [XHU75208.1]; GV831_04865 [XHU74598.1]; GV831_06335 [XHU74862.1]
GT2+GT4 (1): GV831_08360 [XHU75214.1]
GT4 (5): GV831_08350 [XHU75212.1]; GV831_10430 [XHU75565.1]; GV831_10435 [XHU75566.1]; GV831_04835 (fragment) [XHU75904.1]; GV831_08385 [XHU75219.1]
GT5 (1): GV831_05960 (GlgA) [XHU74800.1]
GT28 (1): GV831_01765 (MurG) [XHU74036.1]
GT35 (1): GV831_05955 (GlgP) [XHU74799.1]
GT51 (3): GV831_10820 [XHU75634.1]; GV831_07465 [XHU75053.1]; GV831_07040 [XHU74974.1]
GT119 (3): GV831_05025 [XHU74624.1]; GV831_04980 [XHU74617.1]; GV831_06390 [XHU74872.1]
GTnc (2): GV831_08340 (fragment) [XHU75937.1]; GV831_08345 [XHU75211.1]
PL9 (1): GV831_12415 (fragment) [XHU76021.1]
CE4 (2): GV831_06330 [XHU75916.1]; GV831_07970 [XHU75143.1]
CE9 (1): GV831_02750 (NagA) [XHU74210.1]
AA10 (1): GV831_11600 [XHU75779.1]
CBM34+GH13 (2): GV831_05950 [XHU74798.1]; GV831_01285 [XHU73948.1]
CBM48+GH13 (1): GV831_08655 [XHU75271.1]
CBM50 (1): GV831_04880 [XHU74601.1]

The entry described above is Lactococcus lactis subsp. lactis WHH2311.